Pathway: Thiamine metabolism - Neomoorella carbonis
KEGG pathway ncj00730
Organism: Neomoorella carbonis (Prokaryotes > Bacteria > Clostridia > Neomoorella)
Genes are placed on KEGG's reference pathway by orthology. The organism may not use every step.
Only part of this genome's gene assignments is listed here.
Class: Metabolism > Metabolism of cofactors and vitamins

## Thiamine salvage pathway, HMP/HET => TMP (module M00899, complete in this genome)
1) 5-(2-Hydroxyethyl)-4-methylthiazole => 4-Methyl-5-(2-phosphooxyethyl)thiazole. ATP + 5-(2-Hydroxyethyl)-4-methylthiazole <=> ADP + 4-Methyl-5-(2-phosphooxyethyl)thiazole (R04448, EC 2.7.1.50). Catalysed by hydroxyethylthiazole kinase: thiM (MCACP_06420).
2) New starting compound: 4-Amino-5-hydroxymethyl-2-methylpyrimidine => 4-Amino-2-methyl-5-(phosphooxymethyl)pyrimidine. ATP + 4-Amino-5-hydroxymethyl-2-methylpyrimidine <=> ADP + 4-Amino-2-methyl-5-(phosphooxymethyl)pyrimidine (R03471, EC 2.7.1.49). Catalysed by hydroxymethylpyrimidine/phosphomethylpyrimidine kinase: thiD (MCACP_09130).
3) 4-Amino-2-methyl-5-(phosphooxymethyl)pyrimidine => 4-Amino-5-hydroxymethyl-2-methylpyrimidine diphosphate. ATP + 4-Amino-2-methyl-5-(phosphooxymethyl)pyrimidine <=> ADP + 4-Amino-5-hydroxymethyl-2-methylpyrimidine diphosphate (R04509, EC 2.7.4.7). Catalysed by hydroxymethylpyrimidine/phosphomethylpyrimidine kinase: thiD.
4) 4-Amino-5-hydroxymethyl-2-methylpyrimidine diphosphate + 4-Methyl-5-(2-phosphooxyethyl)thiazole => Thiamin monophosphate. 4-Amino-5-hydroxymethyl-2-methylpyrimidine diphosphate + 4-Methyl-5-(2-phosphooxyethyl)thiazole <=> Diphosphate + Thiamin monophosphate (R03223, EC 2.5.1.3). Catalysed by thiamine-phosphate pyrophosphorylase: thiE_1 (MCACP_05960), thiE_2 (MCACP_24280).

## Thiamine biosynthesis, prokaryotes, AIR (+ DXP/tyrosine) => TMP/TPP (module M00127, partly present)
1) Sulfur-carrier protein => Adenylyl-[sulfur-carrier protein]. Reaction R07459.
2) Adenylyl-[sulfur-carrier protein] => Thiocarboxy-[sulfur-carrier protein]. [Enzyme]-S-sulfanylcysteine + Adenylyl-[sulfur-carrier protein] + Reduced acceptor <=> AMP + Thiocarboxy-[sulfur-carrier protein] + [Enzyme]-cysteine + Acceptor (R07461, EC 2.8.1.4). Catalysed by tRNA uracil 4-sulfurtransferase: thiI (MCACP_02130).
3) New starting compound: L-Tyrosine => Iminoglycine. L-Tyrosine + S-Adenosyl-L-methionine + Reduced acceptor <=> Iminoglycine + 4-Cresol + 5'-Deoxyadenosine + L-Methionine + Acceptor (R10246, EC 4.1.99.19). Catalysed by 2-iminoacetate synthase: bioB_1 (MCACP_05990), MCACP_19280.
4) 1-Deoxy-D-xylulose 5-phosphate + Iminoglycine + Thiocarboxy-[sulfur-carrier protein] => 2-[(2R,5Z)-2-Carboxy-4-methylthiazol-5(2H)-ylidene]ethyl phosphate. 1-Deoxy-D-xylulose 5-phosphate + Iminoglycine + Thiocarboxy-[sulfur-carrier protein] <=> 2-[(2R,5Z)-2-Carboxy-4-methylthiazol-5(2H)-ylidene]ethyl phosphate + Sulfur-carrier protein + 2 H2O (R10247, EC 2.8.1.10). Catalysed by thiazole synthase: thiG (MCACP_05980).
5) 2-[(2R,5Z)-2-Carboxy-4-methylthiazol-5(2H)-ylidene]ethyl phosphate => 2-(2-Carboxy-4-methylthiazol-5-yl)ethyl phosphate. Reaction R09977.
6) New starting compound: Aminoimidazole ribotide => 4-Amino-2-methyl-5-(phosphooxymethyl)pyrimidine. Aminoimidazole ribotide + S-Adenosyl-L-methionine <=> 4-Amino-2-methyl-5-(phosphooxymethyl)pyrimidine + 5'-Deoxyadenosine + L-Methionine + Formate + CO (R03472, EC 4.1.99.17). Catalysed by phosphomethylpyrimidine synthase: bzaF (MCACP_06440).
7) 4-Amino-2-methyl-5-(phosphooxymethyl)pyrimidine => 4-Amino-5-hydroxymethyl-2-methylpyrimidine diphosphate. Reaction R04509 (thiD), as in step 3 of module M00899.
8) 4-Amino-5-hydroxymethyl-2-methylpyrimidine diphosphate + 2-(2-Carboxy-4-methylthiazol-5-yl)ethyl phosphate => Thiamin monophosphate. 4-Amino-5-hydroxymethyl-2-methylpyrimidine diphosphate + 2-(2-Carboxy-4-methylthiazol-5-yl)ethyl phosphate <=> Thiamin monophosphate + Diphosphate + CO2 (R10712, EC 2.5.1.3). Catalysed by thiamine-phosphate pyrophosphorylase: thiE_1, thiE_2.
9) Thiamin monophosphate => Thiamin diphosphate. ATP + Thiamin monophosphate <=> ADP + Thiamin diphosphate (R00617, EC 2.7.4.16). Catalysed by thiamine-monophosphate kinase: thiL_2 (MCACP_13340).

## Further reactions
  Thiamin monophosphate => Thiamine. Thiamin monophosphate + H2O <=> Thiamine + Orthophosphate (R02135, EC 3.1.3.100). Catalysed by ribosome biogenesis GTPase / thiamine phosphate phosphatase: rsgA (MCACP_09620).
  Thiamin diphosphate => Thiamin monophosphate. Thiamin diphosphate + H2O <=> Thiamin monophosphate + Orthophosphate (R00615, EC 3.6.1.-). Catalysed by ribosome biogenesis GTPase / thiamine phosphate phosphatase: rsgA.
  Thiamin diphosphate => Thiamin triphosphate. Thiamin diphosphate + ADP <=> Thiamin triphosphate + AMP (R11319, EC 2.7.4.3). Catalysed by adenylate kinase: adk (MCACP_27410).
  D-Glyceraldehyde 3-phosphate + Pyruvate => 1-Deoxy-D-xylulose 5-phosphate. Pyruvate + D-Glyceraldehyde 3-phosphate <=> 1-Deoxy-D-xylulose 5-phosphate + CO2 (R05636, EC 2.2.1.7). Catalysed by 1-deoxy-D-xylulose-5-phosphate synthase: dxs (MCACP_16620).
  [Enzyme]-cysteine + L-Cysteine => [Enzyme]-S-sulfanylcysteine. [Enzyme]-cysteine + L-Cysteine <=> [Enzyme]-S-sulfanylcysteine + L-Alanine (R07460, EC 2.8.1.7). Catalysed by cysteine desulfurase: iscS_1 (MCACP_02140), iscS_2 (MCACP_18670).

## Modules complete in this genome
  Thiamine salvage pathway, HMP/HET => TMP (M00899)
